Glyoxylate and dicarboxylate metabolism - Enterococcus innesii
KEGG pathway eie00630
Organism: Enterococcus innesii (Prokaryotes > Bacteria > Bacilli > Enterococcus)
The steps and any description are KEGG's general ones. This genome's genes are matched to them by orthology.
Class: Metabolism > Carbohydrate metabolism

Reactions:
* 2-Phosphoglycolate => Glycolate. 2-Phosphoglycolate + H2O <=> Glycolate + Orthophosphate (R01334, EC 3.1.3.18). Catalysed by phosphoglycolate phosphatase: gph_1 (ENLAB_24500), gph_2 (ENLAB_25260).
* Glycine => L-Serine. 5,10-Methylenetetrahydrofolate + Glycine + H2O <=> Tetrahydrofolate + L-Serine (R00945, EC 2.1.2.1). Catalysed by glycine hydroxymethyltransferase: glyA (ENLAB_13360).
* Hydroxypyruvate => D-Glycerate. D-Glycerate + NAD+ <=> Hydroxypyruvate + NADH + H+ (R01388, EC 1.1.1.29). Catalysed by glycerate dehydrogenase: ENLAB_06910.
* Glycine => Ammonia. Glycine + Tetrahydrofolate + NAD+ <=> 5,10-Methylenetetrahydrofolate + Ammonia + CO2 + NADH + H+ (R01221, EC 1.4.1.27). Catalysed by dihydrolipoyl dehydrogenase: pdhD (ENLAB_31420); glycine cleavage system H protein: gcvH (ENLAB_13240).
* Acetyl-CoA + Oxaloacetate <=> Citrate. Citrate + CoA <=> Acetyl-CoA + H2O + Oxaloacetate (R00351, EC 2.3.3.5). Catalysed by 2-methylcitrate synthase: gltA (ENLAB_21600).
* Citrate <=> cis-Aconitate. Citrate <=> cis-Aconitate + H2O (R01325, EC 4.2.1.3). Catalysed by aconitate hydratase A / 2-methylisocitrate dehydratase: acnA (ENLAB_21590).
* cis-Aconitate <=> Isocitrate. Isocitrate <=> cis-Aconitate + H2O (R01900, EC 4.2.1.3). Catalysed by aconitate hydratase A / 2-methylisocitrate dehydratase: acnA.
* Glycolate <=> Glyoxylate. Glycolate + NAD+ <=> Glyoxylate + NADH + H+ (R00717, EC 1.1.1.29). Catalysed by glycerate dehydrogenase: ENLAB_06910.
* L-Glutamate => L-Glutamine. ATP + L-Glutamate + Ammonia <=> ADP + Orthophosphate + L-Glutamine (R00253, EC 6.3.1.2). Catalysed by glutamine synthetase: glnA (ENLAB_24940).
* D-Glycerate => 2-Phospho-D-glycerate. D-Glycerate + ATP <=> 2-Phospho-D-glycerate + ADP (R08572, EC 2.7.1.165). Catalysed by glycerate 2-kinase: glxK (ENLAB_04840).
* 4-Hydroxy-2-oxoglutarate <=> Pyruvate + Glyoxylate (R00470, EC 4.1.3.42). Catalysed by 2-dehydro-3-deoxyphosphogluconate aldolase / (4S)-4-hydroxy-2-oxoglutarate aldolase: eda_1 (ENLAB_11030), eda_2 (ENLAB_30740).
* Ethylene glycol <=> Glycolaldehyde. Ethylene glycol + NAD+ <=> Glycolaldehyde + NADH + H+ (R01781, EC 1.1.1.77). Catalysed by lactaldehyde reductase: dhaT_1 (ENLAB_08440).
